1,6-anhydro-N-acetylmuramate degradation in Pseudonocardia cypriaca

Class: Amino-sugar metabolism. Proteins placed by automatic annotation (unreviewed entries).

Member: anhydro-N-acetylmuramic acid kinase (EC 2.7.1.170). Genes: anmK (FB388_3487, A0A543GJ21)
  1,6-anhydro-N-acetyl-beta-muramate + ATP + H2O = N-acetyl-D-muramate 6-phosphate + ADP + H(+) [RHEA:24952]
